Protein biosynthesis > ribosome biogenesis > large ribosomal subunit (LSU) > LSU proteome > component RPL36a
Avicennia marina, MapMan bin assignment (PLAZA 5.0)

Identifier: 17.1.2.1.38
Parent bin: Protein biosynthesis > ribosome biogenesis > large ribosomal subunit (LSU) > LSU proteome

Genes assigned to this bin (3):
- MSTRG.11339
- MSTRG.22956
- MSTRG.22958
